# Teichoic acid biosynthesis - Thermoanaerobacterium thermosaccharolyticum DSM 571
KEGG pathway ttm00552
Organism: Thermoanaerobacterium thermosaccharolyticum DSM 571 (Prokaryotes > Bacteria > Clostridia > Thermoanaerobacterium)
Derived from the reference map by orthology, which does not show that the pathway is active here.
Class: Metabolism > Glycan biosynthesis and metabolism

Teichoic acids (TAs) are a class of cell surface glycopolymers found in the cell wall of Gram-positive bacteria. They are anionic polymers consisting of glycerol phosphate (GroP) or ribitol phosphate (RboP) repeat units linked by phosphodiester bonds. There are two types of teichoic acids: wall teichoic acid (WTA), which is attached to peptidoglycan by a disaccharide linkage unit, and lipoteichoic acid (LTA), which is attached to the plasma membrane by the Glc-DAG anchor. The repat units of both WTA and LTA may further be modified by glycosyl residues and/or D-alanine esters, generating structural variations.

Reactions
  di-trans,poly-cis-Undecaprenyl diphosphate => di-trans,poly-cis-Undecaprenyl phosphate. di-trans,poly-cis-Undecaprenyl diphosphate + H2O <=> di-trans,poly-cis-Undecaprenyl phosphate + Orthophosphate (R05627, EC 3.6.1.27). Catalysed by undecaprenyl-diphosphatase: Tthe_1646; undecaprenyl-diphosphatase: Tthe_0232, Tthe_2302.
  UDP-N-acetyl-D-glucosamine + di-trans,poly-cis-Undecaprenyl phosphate => N-Acetyl-alpha-D-glucosaminyl-diphospho-ditrans,octacis-undecaprenol. UDP-N-acetyl-D-glucosamine + di-trans,poly-cis-Undecaprenyl phosphate <=> N-Acetyl-alpha-D-glucosaminyl-diphospho-ditrans,octacis-undecaprenol + UMP (R12859, EC 2.7.8.33). Catalysed by UDP-GlcNAc:undecaprenyl-phosphate/decaprenyl-phosphate GlcNAc-1-phosphate transferase: Tthe_2527, Tthe_1324.
  N-Acetyl-alpha-D-glucosaminyl-diphospho-ditrans,octacis-undecaprenol + UDP-N-acetyl-D-mannosamine => N-Acetyl-beta-D-mannosaminyl-(1->4)-N-acetyl-alpha-D-glucosaminyl-diphospho-ditrans,octacis-undecaprenol. UDP-N-acetyl-D-mannosamine + N-Acetyl-alpha-D-glucosaminyl-diphospho-ditrans,octacis-undecaprenol <=> N-Acetyl-beta-D-mannosaminyl-(1->4)-N-acetyl-alpha-D-glucosaminyl-diphospho-ditrans,octacis-undecaprenol + UDP (R06129, EC 2.4.1.187). Catalysed by N-acetylglucosaminyldiphosphoundecaprenol N-acetyl-beta-D-mannosaminyltransferase: Tthe_0543.
  UDP-D-glucose + 1,2-Diacyl-sn-glycerol => beta-Glc-DAG. UDP-D-glucose + 1,2-Diacyl-sn-glycerol <=> UDP + beta-Glc-DAG (R12898, EC 2.4.1.315). Catalysed by processive 1,2-diacylglycerol beta-glucosyltransferase: Tthe_0231.
  UDP-D-glucose + beta-Glc-DAG => Glc2-DAG. UDP-D-glucose + beta-Glc-DAG <=> UDP + Glc2-DAG (R12899, EC 2.4.1.315). Catalysed by processive 1,2-diacylglycerol beta-glucosyltransferase: Tthe_0231.

Other genes on the map
  Tthe_1020: cell envelope-related transcriptional attenuator [K01005; EC 2.7.8.-]
  Tthe_0029: cell envelope-related transcriptional attenuator [K01005; EC 2.7.8.-]

Compounds on the reference map, across all species
UDP-N-acetyl-alpha-D-glucosamine; Choline; D-Alanine; CDP-choline; Phosphatidylglycerol; CDP-glycerol; Choline phosphate; 1,2-Diacyl-sn-glycerol; CDP-ribitol; di-trans,poly-cis-Undecaprenyl diphosphate; UDP-2-acetamido-4-dehydro-2,6-dideoxyglucose; di-trans,poly-cis-Undecaprenyl phosphate; N-Acetyl-beta-D-mannosaminyl-(1->4)-N-acetyl-alpha-D-glucosaminyl-diphospho-ditrans,octacis-undecaprenol; UDP-D-glucose; UDP-D-galactose; UDP-N-acetyl-D-glucosamine; UDP-N-acetyl-D-galactosamine; UDP-N-acetyl-D-mannosamine; beta-GlcNAc-P-undecaprenol; N-Acetyl-alpha-D-glucosaminyl-diphospho-ditrans,octacis-undecaprenol; 4-O-[(2R)-1-Glycerophospho]-N-acetyl-beta-D-mannosaminyl-(1->4)-N-acetyl-alpha-D-glucosaminyl-diphospho-ditrans,octacis-undecaprenol; PolyGroP-WTA; alpha-Glycosylated WTA; Und-PP-GlcNAc-ManNAc-GroP-RboP; PolyRboP-WTA; beta-Glycosylated WTA; (Ala)1 (Glc)1 (GlcNAc)1 (Gro)1 (ManNAc)1 (Rib-ol)2 (*)1 (P)3 (PP-Und)1; (GlcNAc)1 (Gro)2 (ManNAc)1 (P)2 (PP-Und)1; (GlcNAc)1 (Gro)2 (ManNAc)1 (Rib-ol)1 (*)1 (P)3 (PP-Und)1; alpha-O-GlcNAcylated WTA; (Ala)1 (GlcNAc)2 (Gro)2 (ManNAc)1 (Rib-ol)1 (*)1 (P)3 (PP-Und)1; beta-O-GlcNAcylated WTA; (Ala)1 (GlcNAc)2 (Gro)2 (ManNAc)1 (Rib-ol)1 (*)1 (P)3 (PP-Und)1; (GlcNAc)2 (Gro)2 (ManNAc)1 (Rib-ol)1 (*)1 (P)3 (PP-Und)1; (Ala)1 (GlcNAc)2 (Gro)2 (ManNAc)1 (Rib-ol)1 (*)1 (P)3 (PP-Und)1; (Ala)1 (Glc)1 (GlcNAc)1 (Gro)2 (ManNAc)1 (*)1 (P)2 (PP-Und)1; beta-Glc-DAG; Glc2-DAG; GroP-Glc2DAG; Polyglycerolphosphate lipoteichoic acid; (DAG)1 (Glc)2 (GlcNAc)1 (Gro)2 (*)1 (P)2; (Ala)1 (DAG)1 (Glc)2 (GlcNAc)1 (Gro)2 (*)1 (P)2; alpha-Glc-DAG; GalGlc-DAG; GroP-Gal-Glc-DAG; Polyglycerolphosphate lipoteichoic acid; Und-P-Gal; (DAG)1 (Gal)2 (Glc)1 (Gro)2 (*)1 (P)2; (Ala)1 (DAG)1 (Gal)2 (Glc)1 (Gro)2 (*)1 (P)2; UDP-AATGal; (FucNAc4N)1 (PP-Und)1; (FucNAc4N)1 (Glc)1 (PP-Und)1; (FucNAc4N)1 (Glc)1 (Rib-ol)1 (P)1 (PP-Und)1; (FucNAc4N)1 (GalNAc)1 (Glc)1 (Rib-ol)1 (P)1 (PP-Und)1; (FucNAc4N)1 (GalNAc)2 (Glc)1 (Rib-ol)1 (P)1 (PP-Und)1; (Cho)1 (FucNAc4N)1 (GalNAc)2 (Glc)1 (Rib-ol)1 (P)2 (PP-Und)1; (Cho)2 (FucNAc4N)1 (GalNAc)2 (Glc)1 (Rib-ol)1 (P)3 (PP-Und)1; (Cho)4 (FucNAc4N)2 (GalNAc)4 (Glc)2 (Rib-ol)2 (*)1 (P)6 (PP-Und)1; (Cho)4 (DAG)1 (FucNAc4N)2 (GalNAc)4 (Glc)3 (Rib-ol)2 (*)1 (P)6

Related pathways
  Glycerolipid metabolism; Terpenoid backbone biosynthesis
